RNA processing > RNA 5'-end capping > mRNA cap methyltransferase
Lupinus albus, MapMan bin assignment (PLAZA 5.0)

Identifier: 16.1.2
Parent bin: RNA processing > RNA 5'-end capping

Genes assigned to this bin (3):
- Lalb_Chr03g0030231
- Lalb_Chr01g0006251
- Lalb_Chr08g0240391
